Organism: Oryza glumaepatula

Inferred computationally, by protein orthology, from the curated rice pathway; names of forms and residue numbers follow that pathway's proteins.

Steps in order:

(1) L-canaline+carbamoyl-phosphate->O-ureidohomoserine+phosphate
Inputs: L-canaline + CAP
Outputs: O-ureidohomoserine + Pi
Compartment: cytosol
Catalysed by: Ornithine carbamoyltransferase, ornithine carbamoyltransferase activity (EC 2.1.3.3)
Where:
  CAP = carbamoyl phosphate(2-)
  Ornithine carbamoyltransferase = any of OGLUM08G08340, OGLUM02G30090
Next: step 2

(2) O-ureidohomoserine+L-aspartate+ATP->canavaninosuccinate+AMP+diphosphate
Inputs: O-ureidohomoserine + L-Asp + ATP
Outputs: canavaninosuccinate + AMP + PPi
Compartment: cytosol
Catalysed by: OGLUM12G08180, argininosuccinate synthase activity (EC 6.3.4.5)
Where:
  L-Asp = L-aspartate(1-)

Genes (3): OGLUM02G30090, OGLUM08G08340, OGLUM12G08180

Name of the pathway: Canavanine biosynthesis
Plant Reactome R-OGU-1119444; GO: amino acid biosynthetic process (GO:0008652)

Parent pathway: Amino acid biosynthesis